EMBL GEMs Saccharomonospora xinjiangensis XJ 54: Histidine metabolism
Organism: Saccharomonospora xinjiangensis XJ 54
16 reactions and 17 genes.
The model file names no subsystems; reactions are grouped by the subsystem or pathway that their identifiers have in BiGG, VMH, KEGG or MetaCyc, so a group may be only a fragment of its pathway.

1. Allantoate amidinohydrolase  reversible, EC 3.5.3.4
   Allantoate + H2O ⇌ (-)-Ureidoglycolate + Urea  (cytosol)
   Genes: WP_006236844.1

2. Phosphoribosylpyrophosphate synthetase, EC 2.7.6.1
   ATP + Alpha-D-Ribose 5-phosphate ⇌ AMP + H+ + 5-Phospho-alpha-D-ribose 1-diphosphate  (cytosol)
   Genes: WP_006239245.1

3. ATP phosphoribosyltransferase, EC 2.4.2.17
   ATP + 5-Phospho-alpha-D-ribose 1-diphosphate → Diphosphate + 1-(5-Phosphoribosyl)-ATP  (cytosol)
   Genes: WP_006240433.1

4. Phosphoribosyl-ATP pyrophosphatase, EC 3.6.1.31
   H2O + 1-(5-Phosphoribosyl)-ATP → H+ + Diphosphate + 1-(5-Phosphoribosyl)-AMP  (cytosol)
   Genes: WP_006240432.1

5. Phosphoribosyl-AMP cyclohydrolase, EC 3.5.4.19
   H2O + 1-(5-Phosphoribosyl)-AMP → 1-(5-Phosphoribosyl)-5-[(5-phosphoribosylamino)methylideneamino]imidazole-4-carboxamide  (cytosol)
   Genes: WP_006239765.1

6. 1-(5-phosphoribosyl)-5-[(5-phosphoribosylamino)methylideneamino)imidazole-4-carboxamide isomerase, EC 5.3.1.16
   1-(5-Phosphoribosyl)-5-[(5-phosphoribosylamino)methylideneamino]imidazole-4-carboxamide ⇌ 5-[(5-phospho-1-deoxyribulos-1-ylamino)methylideneamino]-1-(5-phosphoribosyl)imidazole-4-carboxamide  (cytosol)
   Genes: WP_006239760.1

7. Imidazole-glycerol-3-phosphate synthase, EC 4.1.3.-
   L-Glutamine + 5-[(5-phospho-1-deoxyribulos-1-ylamino)methylideneamino]-1-(5-phosphoribosyl)imidazole-4-carboxamide → 5-Amino-1-(5-Phospho-D-ribosyl)imidazole-4-carboxamide + D-erythro-1-(Imidazol-4-yl)glycerol 3-phosphate + L-Glutamate + H+  (cytosol)
   Genes: WP_006239764.1

8. Imidazoleglycerol-phosphate dehydratase, EC 4.2.1.19
   D-erythro-1-(Imidazol-4-yl)glycerol 3-phosphate → H2O + 3-(Imidazol-4-yl)-2-oxopropyl phosphate  (cytosol)
   Genes: WP_006237251.1

9. Histidinol-phosphate transaminase, EC 2.6.1.9
   L-Glutamate + 3-(Imidazol-4-yl)-2-oxopropyl phosphate → 2-Oxoglutarate + L-Histidinol phosphate  (cytosol)
   Genes: WP_006237252.1 or WP_006238248.1

10. Histidinol-phosphatase, EC 3.1.3.15
   H2O + L-Histidinol phosphate → L-Histidinol + Phosphate  (cytosol)
   Genes: WP_006237787.1

11. Histidinol dehydrogenase, EC 1.1.1.23
   H2O + L-Histidinol + 2 NAD+ → 3 H+ + L-Histidine + 2 NADH  (cytosol)
   Genes: WP_006237253.1

12. Histidase r, EC 4.3.1.3
   L-Histidine → Ammonium + Urocanate  (cytosol)
   Genes: WP_006236846.1

13. Urocanase, EC 4.2.1.49
   H2O + Urocanate → 4-Imidazolone-5-propanoate  (cytosol)
   Genes: WP_006236845.1

14. Imidazolonepropionase, EC 3.5.2.7
   H2O + 4-Imidazolone-5-propanoate → H+ + N-Formimidoyl-L-glutamate  (cytosol)
   Genes: WP_006236842.1 or WP_006239101.1

15. FORGLUIH, EC 3.5.3.13
   2 H+ + H2O + N-Formimidoyl-L-glutamate → Ammonia + N-Formyl-L-glutamate  (cytosol)
   Genes: WP_006236843.1

16. N-Formyl-L-glutamate amidohydrolase, EC 3.5.1.68
   H2O + N-Formyl-L-glutamate → Formate + L-Glutamate + 2 H+  (cytosol)

Genes: WP_006236844.1, WP_006240433.1, WP_006236843.1, WP_006236846.1, WP_006237253.1, WP_006237787.1, WP_006237252.1, WP_006238248.1, WP_006239764.1, WP_006237251.1, WP_006236842.1, WP_006239101.1, WP_006239765.1, WP_006240432.1, WP_006239760.1, WP_006239245.1, WP_006236845.1